# Protein biosynthesis > ribosome biogenesis > small ribosomal subunit (SSU) > SSU proteome > component RPS26

Organism: Hordeum vulgare
Source: MapMan bin assignment (PLAZA 5.0)

Genes assigned to this bin (2):
- Horvu_MOREX_3H01G496400
- Horvu_MOREX_5H01G662600

Identifier: 17.1.3.1.27
Parent bin: Protein biosynthesis > ribosome biogenesis > small ribosomal subunit (SSU) > SSU proteome
